A KEGG organism pathway
Organism: Klebsiella grimontii (Prokaryotes > Bacteria > Enterobacteria > Klebsiella)
Derived from the reference map by orthology, which does not show that the pathway is active here.

[Reaction sequence 1]
1) L-Glutamate => gamma-L-Glutamyl-L-cysteine. ATP + L-Glutamate + L-Cysteine <=> ADP + Orthophosphate + gamma-L-Glutamyl-L-cysteine (R00894, EC 6.3.2.2). Catalysed by glutamate---cysteine ligase: gshA (JJJ10_06460); glutamate---cysteine ligase / carboxylate-amine ligase: JJJ10_20510.
2) gamma-L-Glutamyl-L-cysteine => Glutathione. ATP + gamma-L-Glutamyl-L-cysteine + Glycine <=> ADP + Orthophosphate + Glutathione (R00497, EC 6.3.2.3). Catalysed by glutathione synthase: gshB (JJJ10_04500).

[Further reactions]
- 5-Oxoproline => L-Glutamate. ATP + 5-Oxoproline + 2 H2O <=> ADP + Orthophosphate + L-Glutamate (R00251, EC 3.5.2.9). Catalysed by 5-oxoprolinase (ATP-hydrolysing) subunit A: pxpA (JJJ10_19660); 5-oxoprolinase (ATP-hydrolysing) subunit B: pxpB (JJJ10_19670); 5-oxoprolinase (ATP-hydrolysing) subunit C: JJJ10_19665.
- NADPH + Glutathione disulfide => NADP+ + Glutathione. 2 Glutathione + NADP+ <=> Glutathione disulfide + NADPH + H+ (R00115, EC 1.8.1.7). Catalysed by glutathione reductase (NADPH): gorA (JJJ10_01345).
- Glutathione => Glutathione disulfide. Hydrogen peroxide + 2 Glutathione <=> Glutathione disulfide + 2 H2O (R00274, EC 1.11.1.9). Catalysed by glutathione peroxidase: JJJ10_11880.
- Glutathione => Cys-Gly + L-Glutamate. Glutathione + H2O <=> Cys-Gly + L-Glutamate (R00494, EC 3.4.19.13). Catalysed by gamma-glutamyltranspeptidase / glutathione hydrolase: ggt (JJJ10_01755).
- Cys-Gly => Glycine + L-Cysteine. Cys-Gly + H2O <=> L-Cysteine + Glycine (R00899, EC 3.4.11.1, 3.4.11.2, 3.4.11.23, 3.4.13.-). Catalysed by leucyl aminopeptidase: JJJ10_13700, pepA (JJJ10_24835); aminopeptidase N: pepN (JJJ10_18355); dipeptidase D: pepD (JJJ10_22560); PepB aminopeptidase: pepB (JJJ10_07225).
- Glutathione + L-Amino acid => (5-L-Glutamyl)-L-amino acid + Cys-Gly. Glutathione + L-Amino acid <=> Cys-Gly + (5-L-Glutamyl)-L-amino acid (R01262, EC 2.3.2.2). Catalysed by gamma-glutamyltranspeptidase / glutathione hydrolase: ggt.
- Spermidine + Glutathione => Glutathionylspermidine. ATP + Glutathione + Spermidine <=> ADP + Orthophosphate + Glutathionylspermidine (R01917, EC 6.3.1.8). Catalysed by glutathionylspermidine amidase/synthetase: gss (JJJ10_03725).
- Glutathionylspermidine => Spermidine + Glutathione. Glutathionylspermidine + H2O <=> Glutathione + Spermidine (R01918, EC 3.5.1.78). Catalysed by glutathionylspermidine amidase/synthetase: gss.
- RX + Glutathione => R-S-Glutathione. RX + Glutathione <=> Halide + R-S-Glutathione (R03522, EC 2.5.1.18). Catalysed by glutathione S-transferase: JJJ10_01340, yfcF (JJJ10_08060), gstA (JJJ10_12660), gstA (JJJ10_15290), JJJ10_18835, JJJ10_25850.
- R-S-Glutathione => R-S-Cysteinylglycine + L-Glutamate. R-S-Glutathione + H2O <=> R-S-Cysteinylglycine + L-Glutamate (R03916, EC 2.3.2.2). Catalysed by gamma-glutamyltranspeptidase / glutathione hydrolase: ggt.
- R-S-Cysteinylglycine => S-Substituted L-cysteine + Glycine. R-S-Cysteinylglycine + H2O <=> S-Substituted L-cysteine + Glycine (R04951, EC 3.4.11.1, 3.4.11.2, 3.4.11.23, 3.4.13.-). Catalysed by leucyl aminopeptidase: JJJ10_13700, pepA; aminopeptidase N: pepN; dipeptidase D: pepD; PepB aminopeptidase: pepB.
- Glutathione <=> Cys-Gly + 5-Oxoproline (R11861, EC 4.3.2.7). Catalysed by glutathione-specific gamma-glutamylcyclotransferase: JJJ10_11595.
- NADP+ => NADPH. Isocitrate + NADP+ <=> 2-Oxoglutarate + CO2 + NADPH + H+ (R00267, EC 1.1.1.42). Catalysed by isocitrate dehydrogenase: icd (JJJ10_16975).
- NADP+ => NADPH. 6-Phospho-D-gluconate + NADP+ <=> D-Ribulose 5-phosphate + CO2 + NADPH + H+ (R01528, EC 1.1.1.44). Catalysed by 6-phosphogluconate dehydrogenase: gndA (JJJ10_09295).
- NADP+ => NADPH. beta-D-Glucose 6-phosphate + NADP+ <=> D-Glucono-1,5-lactone 6-phosphate + NADPH + H+ (R02736, EC 1.1.1.363, 1.1.1.49). Catalysed by glucose-6-phosphate 1-dehydrogenase: zwf (JJJ10_10910).
- L-Ornithine => Putrescine. L-Ornithine <=> Putrescine + CO2 (R00670, EC 4.1.1.17). Catalysed by ornithine decarboxylase: JJJ10_04400.
- Putrescine => Spermidine. S-Adenosylmethioninamine + Putrescine <=> 5'-Methylthioadenosine + Spermidine (R01920, EC 2.5.1.16). Catalysed by spermidine synthase: speE (JJJ10_23160).
- Cadaverine => Aminopropylcadaverine. S-Adenosylmethioninamine + Cadaverine <=> 5'-Methylthioadenosine + Aminopropylcadaverine (R08359, EC 2.5.1.16). Catalysed by spermidine synthase: speE.

Name of this pathway: Glutathione metabolism - Klebsiella grimontii
KEGG pathway kgr00480
Class: Metabolism > Metabolism of other amino acids

[Modules complete in this genome]
- Glutathione biosynthesis, glutamate => glutathione (M00118)
